Carbohydrate-active enzymes of one genome, by CAZy family (locus or protein name [GenBank protein]).
Glycoside Hydrolases (GH) in 48 proteins; GlycosylTransferases (GT) in 43 proteins; Polysaccharide Lyases (PL) in 1 proteins; Carbohydrate Esterases (CE) in 9 proteins; Auxiliary Activitys (AA) in 1 proteins; Carbohydrate-Binding Modules (CBM) in 28 proteins

GH1 (1): VNTUMSATTG_51950 [BCL73258.1]
GH2 (1): VNTUMSATTG_48770 (LacZ) [BCL72940.1]
GH3 (1): VNTUMSATTG_29750 (NagZ) [BCL71038.1]
GH4 (2): VNTUMSATTG_04240 [BCL68487.1]; VNTUMSATTG_16570 (Agal2) [BCL69720.1]
GH5 (1): VNTUMSATTG_58820 (fragment) [BCL73945.1]
GH8 (1): VNTUMSATTG_39610 [BCL72024.1]
GH9 (1): VNTUMSATTG_05980 [BCL68661.1]
GH13 (4): VNTUMSATTG_06940 [BCL68757.1]; VNTUMSATTG_21730 (AglA) [BCL70236.1]; VNTUMSATTG_44740 [BCL72537.1]; VNTUMSATTG_49860 [BCL73049.1]
GH18+CBM5 (3): VNTUMSATTG_24050 [BCL70468.1]; VNTUMSATTG_52810 [BCL73344.1]; VNTUMSATTG_43920 [BCL72455.1]
GH19 (2): VNTUMSATTG_11620 [BCL69225.1]; VNTUMSATTG_42390 [BCL72302.1]
GH19+CBM5+CBM5 (1): VNTUMSATTG_33180 [BCL71381.1]
GH20 (3): VNTUMSATTG_30210 [BCL71084.1]; VNTUMSATTG_42380 [BCL72301.1]; VNTUMSATTG_05960 [BCL68659.1]
GH23 (4): VNTUMSATTG_27190 (MltF) [BCL70782.1]; VNTUMSATTG_59630 [BCL74026.1]; VNTUMSATTG_29670 [BCL71030.1]; VNTUMSATTG_32570 [BCL71320.1]
GH23+CBM50+CBM50+CBM50 (1): VNTUMSATTG_09290 [BCL68992.1]
GH32 (1): VNTUMSATTG_51560 (SacA) [BCL73219.1]
GH73 (1): VNTUMSATTG_07870 (FlgJ) [BCL68850.1]
GH77 (1): VNTUMSATTG_50300 [BCL73093.1]
GH88 (1): VNTUMSATTG_42350 [BCL72298.1]
GH94 (1): VNTUMSATTG_05950 [BCL68658.1]
GH102 (1): VNTUMSATTG_27990 (MltA) [BCL70862.1]
GH103 (1): VNTUMSATTG_09550 [BCL69018.1]
GH105 (1): VNTUMSATTG_16050 [BCL69668.1]
GH105+CBM32+CBM32 (1): VNTUMSATTG_39940 [BCL72057.1]
GH112 (1): VNTUMSATTG_42360 (LnbP) [BCL72299.1]
GH154 (1): VNTUMSATTG_42670 [BCL72330.1]
GH188 (1): VNTUMSATTG_35280 [BCL71591.1]
GHnc (7): VNTUMSATTG_58890 [BCL73952.1]; VNTUMSATTG_16420 [BCL69705.1]; VNTUMSATTG_28520 [BCL70915.1]; VNTUMSATTG_16600 [BCL69723.1]; VNTUMSATTG_31540 [BCL71217.1]; VNTUMSATTG_10420 [BCL69105.1]; VNTUMSATTG_07050 (RlpA) [BCL68768.1]
GT1 (2): VNTUMSATTG_05430 [BCL68606.1]; VNTUMSATTG_34600 [BCL71523.1]
GT2 (13): VNTUMSATTG_50750 [BCL73138.1]; VNTUMSATTG_11640 [BCL69227.1]; VNTUMSATTG_50820 [BCL73145.1]; VNTUMSATTG_14800 [BCL69543.1]; VNTUMSATTG_12370 (YfdH) [BCL69300.1]; VNTUMSATTG_34320 [BCL71495.1]; VNTUMSATTG_50780 [BCL73141.1]; VNTUMSATTG_57410 [BCL73804.1]; VNTUMSATTG_42410 [BCL72304.1]; VNTUMSATTG_39590 [BCL72022.1]; VNTUMSATTG_00750 [BCL68138.1]; VNTUMSATTG_22720 [BCL70335.1]; VNTUMSATTG_19050 (SypQ) [BCL69968.1]
GT4 (7): VNTUMSATTG_19040 [BCL69967.1]; VNTUMSATTG_18980 (SypH) [BCL69961.1]; VNTUMSATTG_50760 [BCL73139.1]; VNTUMSATTG_18990 (SypI) [BCL69962.1]; VNTUMSATTG_50790 [BCL73142.1]; VNTUMSATTG_19000 (SypJ) [BCL69963.1]; VNTUMSATTG_23320 [BCL70395.1]
GT4+CE4 (1): VNTUMSATTG_34680 [BCL71531.1]
GT5 (1): VNTUMSATTG_12580 (GlgA) [BCL69321.1]
GT9 (3): VNTUMSATTG_34230 [BCL71486.1]; VNTUMSATTG_34330 [BCL71496.1]; VNTUMSATTG_34310 [BCL71494.1]
GT19 (1): VNTUMSATTG_09190 (LpxB) [BCL68982.1]
GT25 (1): VNTUMSATTG_34270 [BCL71490.1]
GT26 (1): VNTUMSATTG_50730 [BCL73136.1]
GT28 (1): VNTUMSATTG_30860 (MurG) [BCL71149.1]
GT30 (1): VNTUMSATTG_34240 [BCL71487.1]
GT32 (1): VNTUMSATTG_34260 (fragment) [BCL71489.1]
GT35 (1): VNTUMSATTG_50310 [BCL73094.1]
GT51 (3): VNTUMSATTG_05850 [BCL68648.1]; VNTUMSATTG_33420 [BCL71405.1]; VNTUMSATTG_33850 (PbpC) [BCL71448.1]
GT119 (2): VNTUMSATTG_30870 (FtsW) [BCL71150.1]; VNTUMSATTG_07060 [BCL68769.1]
GT121 (3): VNTUMSATTG_34250 [BCL71488.1]; VNTUMSATTG_48320 (SypL) [BCL72895.1]; VNTUMSATTG_04350 [BCL68498.1]
GTnc (1): VNTUMSATTG_19020 (SypN) [BCL69965.1]
PL8+CBM96 (1): VNTUMSATTG_42370 [BCL72300.1]
CE4 (2): VNTUMSATTG_53360 [BCL73399.1]; VNTUMSATTG_49290 [BCL72992.1]
CE9 (4): VNTUMSATTG_08330 (Naga1) [BCL68896.1]; VNTUMSATTG_06770 [BCL68740.1]; VNTUMSATTG_21600 (NagA) [BCL70223.1]; VNTUMSATTG_23840 (Nagα-1) [BCL70447.1]
CE11 (1): VNTUMSATTG_30810 (LpxC) [BCL71144.1]
CEnc (1): VNTUMSATTG_36870 [BCL71750.1]
AA10+CBM5 (1): VNTUMSATTG_21120 [BCL70175.1]
CBM5 (9): VNTUMSATTG_51710 [BCL73234.1]; VNTUMSATTG_38960 [BCL71959.1]; VNTUMSATTG_38750 [BCL71938.1]; VNTUMSATTG_39110 [BCL71974.1]; VNTUMSATTG_12150 [BCL69278.1]; VNTUMSATTG_39530 [BCL72016.1]; VNTUMSATTG_39550 [BCL72018.1]; VNTUMSATTG_55290 [BCL73592.1]; VNTUMSATTG_39540 [BCL72017.1]
CBM5+CBM5 (2): VNTUMSATTG_02450 [BCL68308.1]; VNTUMSATTG_55000 [BCL73563.1]
CBM5+CBM73+GH18 (1): VNTUMSATTG_27650 [BCL70828.1]
CBM48+GH13 (2): VNTUMSATTG_50430 [BCL73106.1]; VNTUMSATTG_50290 (GlgB) [BCL73092.1]
CBM50 (2): VNTUMSATTG_31760 [BCL71239.1]; VNTUMSATTG_35620 [BCL71625.1]
CBM50+CBM50+CBM50 (1): VNTUMSATTG_02620 [BCL68325.1]
CBM51+CBM51 (1): VNTUMSATTG_55130 [BCL73576.1]
CBM73 (1): VNTUMSATTG_01480 [BCL68211.1]

Together, these records describe Vibrio nigripulchritudo TUMSAT-TG-2018.